A KEGG organism pathway
Organism: Swingsia samuiensis (Prokaryotes > Bacteria > Alphaproteobacteria > Swingsia)
Derived from the reference map by orthology, which does not show that the pathway is active here.

## Reactions
* Ammonia => L-Glutamine. ATP + L-Glutamate + Ammonia <=> ADP + Orthophosphate + L-Glutamine (R00253, EC 6.3.1.2). Catalysed by glutamine synthetase: glnA (E3D00_04665).
* L-Glutamate <=> Ammonia. L-Glutamate + NADP+ + H2O <=> 2-Oxoglutarate + Ammonia + NADPH + H+ (R00248, EC 1.4.1.13). Catalysed by glutamate synthase (NADPH) large chain: gltB (E3D00_08255); glutamate synthase (NADPH) small chain: E3D00_08250.
* L-Glutamine => L-Glutamate. 2 L-Glutamate + NADP+ <=> L-Glutamine + 2-Oxoglutarate + NADPH + H+ (R00114, EC 1.4.1.13). Catalysed by glutamate synthase (NADPH) large chain: gltB; glutamate synthase (NADPH) small chain: E3D00_08250.
* CO2 => HCO3-. HCO3- + H+ <=> CO2 + H2O (R10092, EC 4.2.1.1). Catalysed by carbonic anhydrase: E3D00_07935.

Name of this pathway: Nitrogen metabolism - Swingsia samuiensis
KEGG pathway ssam00910
Class: Metabolism > Energy metabolism
